Pathway: Pinene, camphor and geraniol degradation - Geodermatophilus obscurus
KEGG pathway gob00907
Organism: Geodermatophilus obscurus (Prokaryotes > Bacteria > Actinomycetota > Geodermatophilus)
Genes are placed on KEGG's reference pathway by orthology. The organism may not use every step.
Class: Metabolism > Metabolism of terpenoids and polyketides

[Reactions]
3-Hydroxy-3-(4-methylpent-3-en-1-yl)glutaryl-CoA => 7-Methyl-3-oxo-6-octenoyl-CoA. 3-Hydroxy-3-(4-methylpent-3-en-1-yl)glutaryl-CoA <=> 7-Methyl-3-oxo-6-octenoyl-CoA + Acetate (R08090, EC 4.1.3.4). Catalysed by hydroxymethylglutaryl-CoA lyase: Gobs_5035.
7-Methyl-3-oxo-6-octenoyl-CoA => 5-Methylhex-4-enoyl-CoA. 7-Methyl-3-oxo-6-octenoyl-CoA + CoA <=> 5-Methylhex-4-enoyl-CoA + Acetyl-CoA (R08091, EC 2.3.1.16). Catalysed by acetyl-CoA acyltransferase: Gobs_0031, Gobs_1886.
(2E)-5-Methylhexa-2,4-dienoyl-CoA => 3-Hydroxy-5-methylhex-4-enoyl-CoA. (2E)-5-Methylhexa-2,4-dienoyl-CoA + H2O <=> 3-Hydroxy-5-methylhex-4-enoyl-CoA (R08093, EC 4.2.1.17). Catalysed by enoyl-CoA hydratase: Gobs_3773.
5-Methyl-3-oxo-4-hexenoyl-CoA => 3-Methylcrotonyl-CoA. 5-Methyl-3-oxo-4-hexenoyl-CoA + CoA <=> 3-Methylcrotonyl-CoA + Acetyl-CoA (R08095, EC 2.3.1.16). Catalysed by acetyl-CoA acyltransferase: Gobs_0031, Gobs_1886.
cis-2-Methyl-5-isopropylhexa-2,5-dienoyl-CoA => 3-Hydroxy-2,6-dimethyl-5-methylene-heptanoyl-CoA. cis-2-Methyl-5-isopropylhexa-2,5-dienoyl-CoA + H2O <=> 3-Hydroxy-2,6-dimethyl-5-methylene-heptanoyl-CoA (R06411, EC 4.2.1.17). Catalysed by enoyl-CoA hydratase: Gobs_3773.
trans-2-Methyl-5-isopropylhexa-2,5-dienoyl-CoA => 3-Hydroxy-2,6-dimethyl-5-methylene-heptanoyl-CoA. trans-2-Methyl-5-isopropylhexa-2,5-dienoyl-CoA + H2O <=> 3-Hydroxy-2,6-dimethyl-5-methylene-heptanoyl-CoA (R06412, EC 4.2.1.17). Catalysed by enoyl-CoA hydratase: Gobs_3773.
